1-deoxy-D-xylulose 5-phosphate biosynthesis in Robertmurraya kyonggiensis

Class: Metabolic intermediate biosynthesis. Proteins placed by automatic annotation (unreviewed entries).

Sub-pathway: 1-deoxy-D-xylulose 5-phosphate from D-glyceraldehyde 3-phosphate and pyruvate
Step 1 of 1: 1-deoxy-D-xylulose-5-phosphate synthase (EC 2.2.1.7). Genes: dxs (FA727_10035, A0A4U1DB57)
  D-glyceraldehyde 3-phosphate + pyruvate + H(+) = 1-deoxy-D-xylulose 5-phosphate + CO2 [RHEA:12605]
